# Fatty acid degradation - Octadecabacter antarcticus
KEGG pathway oat00071
Organism: Octadecabacter antarcticus (Prokaryotes > Bacteria > Alphaproteobacteria > Octadecabacter)
Derived from the reference map by orthology, which does not show that the pathway is active here.
Class: Metabolism > Lipid metabolism

## beta-Oxidation (module M00087, partly present)
Step 1: Palmitoyl-CoA => trans-Hexadec-2-enoyl-CoA. Palmitoyl-CoA + FAD <=> trans-Hexadec-2-enoyl-CoA + FADH2 (R01279, EC 1.3.8.7). Catalysed by acyl-CoA dehydrogenase: OAN307_c01270.
Step 2: trans-Hexadec-2-enoyl-CoA <=> (S)-3-Hydroxyhexadecanoyl-CoA. (S)-3-Hydroxyhexadecanoyl-CoA <=> trans-Hexadec-2-enoyl-CoA + H2O (R04738, EC 4.2.1.17). Catalysed by 3-hydroxyacyl-CoA dehydrogenase / enoyl-CoA hydratase / 3-hydroxybutyryl-CoA epimerase: fadJ (OAN307_c36930).
Step 3: (S)-3-Hydroxyhexadecanoyl-CoA <=> 3-Oxopalmitoyl-CoA. (S)-3-Hydroxyhexadecanoyl-CoA + NAD+ <=> 3-Oxopalmitoyl-CoA + NADH + H+ (R04737, EC 1.1.1.35). Catalysed by 3-hydroxyacyl-CoA dehydrogenase / enoyl-CoA hydratase / 3-hydroxybutyryl-CoA epimerase: fadJ; 3-hydroxyacyl-CoA dehydrogenase: OAN307_c12880.
Step 4: 3-Oxopalmitoyl-CoA <=> Tetradecanoyl-CoA + Acetyl-CoA. Reaction R03991. No gene is listed for this step.
Step 5: Tetradecanoyl-CoA => trans-Tetradec-2-enoyl-CoA. Tetradecanoyl-CoA + FAD <=> trans-Tetradec-2-enoyl-CoA + FADH2 (R03990, EC 1.3.8.7). Catalysed by acyl-CoA dehydrogenase: OAN307_c01270.
Step 6: trans-Tetradec-2-enoyl-CoA <=> (S)-3-Hydroxytetradecanoyl-CoA. (S)-3-Hydroxytetradecanoyl-CoA <=> trans-Tetradec-2-enoyl-CoA + H2O (R04740, EC 4.2.1.17). Catalysed by 3-hydroxyacyl-CoA dehydrogenase / enoyl-CoA hydratase / 3-hydroxybutyryl-CoA epimerase: fadJ.
Step 7: (S)-3-Hydroxytetradecanoyl-CoA <=> 3-Oxotetradecanoyl-CoA. (S)-3-Hydroxytetradecanoyl-CoA + NAD+ <=> 3-Oxotetradecanoyl-CoA + NADH (R04739, EC 1.1.1.35). Catalysed by 3-hydroxyacyl-CoA dehydrogenase / enoyl-CoA hydratase / 3-hydroxybutyryl-CoA epimerase: fadJ; 3-hydroxyacyl-CoA dehydrogenase: OAN307_c12880.
Step 8: 3-Oxotetradecanoyl-CoA <=> Lauroyl-CoA + Acetyl-CoA. Reaction R03858. No gene is listed for this step.
Step 9: Lauroyl-CoA => 2-trans-Dodecenoyl-CoA. Lauroyl-CoA + FAD <=> 2-trans-Dodecenoyl-CoA + FADH2 (R03857, EC 1.3.8.7). Catalysed by acyl-CoA dehydrogenase: OAN307_c01270.
Step 10: 2-trans-Dodecenoyl-CoA <=> (S)-3-Hydroxydodecanoyl-CoA. (S)-3-Hydroxydodecanoyl-CoA <=> 2-trans-Dodecenoyl-CoA + H2O (R04170, EC 4.2.1.17). Catalysed by 3-hydroxyacyl-CoA dehydrogenase / enoyl-CoA hydratase / 3-hydroxybutyryl-CoA epimerase: fadJ.
Step 11: (S)-3-Hydroxydodecanoyl-CoA <=> 3-Oxododecanoyl-CoA. (S)-3-Hydroxydodecanoyl-CoA + NAD+ <=> 3-Oxododecanoyl-CoA + NADH + H+ (R04741, EC 1.1.1.35). Catalysed by 3-hydroxyacyl-CoA dehydrogenase / enoyl-CoA hydratase / 3-hydroxybutyryl-CoA epimerase: fadJ; 3-hydroxyacyl-CoA dehydrogenase: OAN307_c12880.
Step 12: 3-Oxododecanoyl-CoA <=> Decanoyl-CoA + Acetyl-CoA. Reaction R04742. No gene is listed for this step.
Step 13: Decanoyl-CoA => trans-Dec-2-enoyl-CoA. Decanoyl-CoA + FAD <=> trans-Dec-2-enoyl-CoA + FADH2 (R04754, EC 1.3.8.7). Catalysed by acyl-CoA dehydrogenase: OAN307_c01270.
Step 14: trans-Dec-2-enoyl-CoA <=> (S)-Hydroxydecanoyl-CoA. (S)-Hydroxydecanoyl-CoA <=> trans-Dec-2-enoyl-CoA + H2O (R04744, EC 4.2.1.17). Catalysed by 3-hydroxyacyl-CoA dehydrogenase / enoyl-CoA hydratase / 3-hydroxybutyryl-CoA epimerase: fadJ.
Step 15: (S)-Hydroxydecanoyl-CoA <=> 3-Oxodecanoyl-CoA. (S)-Hydroxydecanoyl-CoA + NAD+ <=> 3-Oxodecanoyl-CoA + NADH + H+ (R04743, EC 1.1.1.35). Catalysed by 3-hydroxyacyl-CoA dehydrogenase: OAN307_c12880.
Step 16: 3-Oxodecanoyl-CoA <=> Octanoyl-CoA + Acetyl-CoA. Reaction R03778. No gene is listed for this step.
Step 17: Octanoyl-CoA => trans-Oct-2-enoyl-CoA. Octanoyl-CoA + FAD <=> trans-Oct-2-enoyl-CoA + FADH2 (R03777, EC 1.3.8.7). Catalysed by acyl-CoA dehydrogenase: OAN307_c01270.
Step 18: trans-Oct-2-enoyl-CoA <=> (S)-3-Hydroxyoctanoyl-CoA. (S)-3-Hydroxyoctanoyl-CoA <=> trans-Oct-2-enoyl-CoA + H2O (R04746, EC 4.2.1.17). Catalysed by 3-hydroxyacyl-CoA dehydrogenase / enoyl-CoA hydratase / 3-hydroxybutyryl-CoA epimerase: fadJ.
Step 19: (S)-3-Hydroxyoctanoyl-CoA <=> 3-Oxooctanoyl-CoA. (S)-3-Hydroxyoctanoyl-CoA + NAD+ <=> 3-Oxooctanoyl-CoA + NADH + H+ (R04745, EC 1.1.1.35). Catalysed by 3-hydroxyacyl-CoA dehydrogenase / enoyl-CoA hydratase / 3-hydroxybutyryl-CoA epimerase: fadJ; 3-hydroxyacyl-CoA dehydrogenase: OAN307_c12880.
Step 20: 3-Oxooctanoyl-CoA <=> Hexanoyl-CoA + Acetyl-CoA. Reaction R04747. No gene is listed for this step.
Step 21: Hexanoyl-CoA => trans-Hex-2-enoyl-CoA. Hexanoyl-CoA + FAD <=> trans-Hex-2-enoyl-CoA + FADH2 (R04751, EC 1.3.8.7). Catalysed by acyl-CoA dehydrogenase: OAN307_c01270.
Step 22: trans-Hex-2-enoyl-CoA <=> (S)-Hydroxyhexanoyl-CoA. (S)-Hydroxyhexanoyl-CoA <=> trans-Hex-2-enoyl-CoA + H2O (R04749, EC 4.2.1.17). Catalysed by 3-hydroxyacyl-CoA dehydrogenase / enoyl-CoA hydratase / 3-hydroxybutyryl-CoA epimerase: fadJ.
Step 23: (S)-Hydroxyhexanoyl-CoA <=> 3-Oxohexanoyl-CoA. (S)-Hydroxyhexanoyl-CoA + NAD+ <=> 3-Oxohexanoyl-CoA + NADH + H+ (R04748, EC 1.1.1.35). Catalysed by 3-hydroxyacyl-CoA dehydrogenase / enoyl-CoA hydratase / 3-hydroxybutyryl-CoA epimerase: fadJ; 3-hydroxyacyl-CoA dehydrogenase: OAN307_c12880.
Step 24: 3-Oxohexanoyl-CoA <=> Butanoyl-CoA + Acetyl-CoA. Acetyl-CoA + Butanoyl-CoA <=> CoA + 3-Oxohexanoyl-CoA (R01177, EC 2.3.1.9). Catalysed by acetyl-CoA C-acetyltransferase: phaA1 (OAN307_c01600), OAN307_c07960, fadA (OAN307_c36920), phaA2 (OAN307_c47790), thlA (OAN307_c33950).
Step 25: Butanoyl-CoA => Crotonoyl-CoA. Butanoyl-CoA + FAD <=> FADH2 + Crotonoyl-CoA (R01175, EC 1.3.8.7). Catalysed by acyl-CoA dehydrogenase: OAN307_c01270.
Step 26: Crotonoyl-CoA <=> (S)-3-Hydroxybutanoyl-CoA. (S)-3-Hydroxybutanoyl-CoA <=> Crotonoyl-CoA + H2O (R03026, EC 4.2.1.17). Catalysed by 3-hydroxyacyl-CoA dehydrogenase / enoyl-CoA hydratase / 3-hydroxybutyryl-CoA epimerase: fadJ.
Step 27: (S)-3-Hydroxybutanoyl-CoA <=> Acetoacetyl-CoA. (S)-3-Hydroxybutanoyl-CoA + NAD+ <=> Acetoacetyl-CoA + NADH + H+ (R01975, EC 1.1.1.35). Catalysed by 3-hydroxyacyl-CoA dehydrogenase / enoyl-CoA hydratase / 3-hydroxybutyryl-CoA epimerase: fadJ; 3-hydroxyacyl-CoA dehydrogenase: OAN307_c12880.
Step 28: Acetoacetyl-CoA <=> Acetyl-CoA. 2 Acetyl-CoA <=> CoA + Acetoacetyl-CoA (R00238, EC 2.3.1.9). Catalysed by acetyl-CoA C-acetyltransferase: phaA1, OAN307_c07960, fadA, phaA2, thlA.

## Further reactions
Hexadecanoic acid <=> Palmitoyl-CoA. ATP + Hexadecanoic acid + CoA <=> AMP + Palmitoyl-CoA + Diphosphate (R01280, EC 6.2.1.3). Catalysed by long-chain-fatty-acid---CoA ligase: OAN307_c07950, OAN307_c34020, fadD (OAN307_c36310).
(S)-3-Hydroxybutanoyl-CoA <=> (R)-3-Hydroxybutanoyl-CoA (R03276, EC 5.1.2.3). Catalysed by 3-hydroxyacyl-CoA dehydrogenase / enoyl-CoA hydratase / 3-hydroxybutyryl-CoA epimerase: fadJ.
Glutaryl-CoA => Crotonoyl-CoA. Glutaryl-CoA + FAD <=> FADH2 + Crotonoyl-CoA + CO2 (R02487, EC 1.3.8.6). Catalysed by glutaryl-CoA dehydrogenase: OAN307_c23040, OAN307_c21520, OAN307_c36170.
Primary alcohol <=> Aldehyde. Primary alcohol + NAD+ <=> Aldehyde + NADH + H+ (R00623, EC 1.1.1.1). Catalysed by S-(hydroxymethyl)glutathione dehydrogenase / alcohol dehydrogenase: adhI (OAN307_c20620), OAN307_c39860.
Aldehyde <=> Fatty acid. Aldehyde + NAD+ + H2O <=> Fatty acid + NADH + H+ (R00631, EC 1.2.1.3). Catalysed by aldehyde dehydrogenase (NAD+): OAN307_c09540, OAN307_c06940, OAN307_c20630, puuC (OAN307_c38320).
Fatty acid => omega-Hydroxy fatty acid. Fatty acid + Oxygen + 2 Reduced rubredoxin + 2 H+ <=> omega-Hydroxy fatty acid + 2 Oxidized rubredoxin + H2O (R01347, EC 1.14.15.3). Catalysed by alkane 1-monooxygenase: alkB1 (OAN307_c47130).
Oxidized rubredoxin => Reduced rubredoxin. 2 Reduced rubredoxin + NAD+ + H+ <=> 2 Oxidized rubredoxin + NADH (R02000, EC 1.18.1.3). Catalysed by 3-phenylpropionate/trans-cinnamate dioxygenase ferredoxin reductase component: OAN307_c05190.
Reduced rubredoxin + Alkane => Primary alcohol + Oxidized rubredoxin. Alkane + 2 Reduced rubredoxin + Oxygen + 2 H+ <=> 2 Oxidized rubredoxin + Primary alcohol + H2O (R02281, EC 1.14.15.3). Catalysed by alkane 1-monooxygenase: alkB1.

## Modules complete in this genome
beta-Oxidation, acyl-CoA synthesis (M00086)
